10089 (GEMsforTrophicLevels): Estrogen metabolism
Organism: Mus caroli
65 reactions and 64 genes.

- 2 H+ + O2 + testosterone → 19-hydroxytestosterone + H2O in the cytosol. Unspecific Monooxygenase (EC 1.14.14.1), encoded by LOC110310283 or LOC110310542 or LOC110310240 or MGP_CAROLIEiJ_G0020087 or LOC110310469 or LOC110312354 or MGP_CAROLIEiJ_G0021387 or MGP_CAROLIEiJ_G0021388 or LOC110312367 or Cyp1b1 or LOC110285234 or Cyp2u1 or LOC110292766 or LOC110292662 or Cyp4x1 or MGP_CAROLIEiJ_G0026310 or Cyp4b1 or MGP_CAROLIEiJ_G0027897 or MGP_CAROLIEiJ_G0028018 or Cyp2s1 or MGP_CAROLIEiJ_G0029394 or LOC110297420 or Cyp2f1 or Cyp2e1 or MGP_CAROLIEiJ_G0032225 or Cyp1a2 or Cyp1a1.
- 19-hydroxytestosterone + 2 H+ + O2 → 19-oxo-testosterone + 2 H2O in the cytosol. HMR_2030 (EC 1.14.14.1), encoded by LOC110310283 or LOC110310542 or LOC110310240 or MGP_CAROLIEiJ_G0020087 or LOC110310469 or LOC110312354 or MGP_CAROLIEiJ_G0021387 or MGP_CAROLIEiJ_G0021388 or LOC110312367 or Cyp1b1 or LOC110285234 or Cyp2u1 or LOC110292766 or LOC110292662 or Cyp4x1 or MGP_CAROLIEiJ_G0026310 or Cyp4b1 or MGP_CAROLIEiJ_G0027897 or MGP_CAROLIEiJ_G0028018 or Cyp2s1 or MGP_CAROLIEiJ_G0029394 or LOC110297420 or Cyp2f1 or Cyp2e1 or MGP_CAROLIEiJ_G0032225 or Cyp1a2 or Cyp1a1.
- 19-oxo-testosterone + NADPH + O2 → estradiol-17beta + formate + H2O + NADP+ in the cytosol. HMR_2031 (EC 1.14.14.1), encoded by LOC110310283 or LOC110310542 or LOC110310240 or MGP_CAROLIEiJ_G0020087 or LOC110310469 or LOC110312354 or MGP_CAROLIEiJ_G0021387 or MGP_CAROLIEiJ_G0021388 or LOC110312367 or Cyp1b1 or LOC110285234 or Cyp2u1 or LOC110292766 or LOC110292662 or Cyp4x1 or MGP_CAROLIEiJ_G0026310 or Cyp4b1 or MGP_CAROLIEiJ_G0027897 or MGP_CAROLIEiJ_G0028018 or Cyp2s1 or MGP_CAROLIEiJ_G0029394 or LOC110297420 or Cyp2f1 or Cyp2e1 or MGP_CAROLIEiJ_G0032225 or Cyp1a2 or Cyp1a1.
- estradiol-17beta + H+ + NADPH + O2 → 2-hydroxyestradiol-17beta + H2O + NADP+ in the cytosol. HMR_2042 (EC 1.14.14.1), encoded by LOC110310283 or LOC110310542 or LOC110310240 or MGP_CAROLIEiJ_G0020087 or LOC110310469 or LOC110312354 or MGP_CAROLIEiJ_G0021387 or MGP_CAROLIEiJ_G0021388 or LOC110312367 or Cyp1b1 or LOC110285234 or Cyp2u1 or LOC110292766 or LOC110292662 or Cyp4x1 or MGP_CAROLIEiJ_G0026310 or Cyp4b1 or MGP_CAROLIEiJ_G0027897 or MGP_CAROLIEiJ_G0028018 or Cyp2s1 or MGP_CAROLIEiJ_G0029394 or LOC110297420 or Cyp2f1 or Cyp2e1 or MGP_CAROLIEiJ_G0032225 or Cyp1a2 or Cyp1a1. PMID 9380738.
- 2-hydroxy-3-methoxy-17beta-estradiol + H+ + SAH ⇌ 2-hydroxyestradiol-17beta + SAM in the cytosol. HMR_2044 (EC 2.1.1.6), encoded by Comt or Tomt or Lrrc51. PMID 9380738, 11559542.
- 2-hydroxyestradiol-17beta + SAM ⇌ 2-methoxyestradiol-17beta + H+ + SAH in the cytosol. HMR_2045 (EC 2.1.1.6), encoded by Comt or Tomt or Lrrc51. PMID 11559542.
- 17beta-estradiol-2,3-semiquinone + 2 H2O ⇌ 2-hydroxyestradiol-17beta + H+ + H2O2 in the cytosol. HMR_2099 (EC 1.11.1.7, 1.11.1.8, 1.11.2.2), encoded by Prdx6 or MGP_CAROLIEiJ_G0016937 or Lpo or Epx or Tpo or MGP_CAROLIEiJ_G0023704.
- estradiol-17beta + H+ + NADPH + O2 → 4-hydroxy-17beta-estradiol + H2O + NADP+ in the cytosol. HMR_2046 (EC 1.14.13.67), encoded by MGP_CAROLIEiJ_G0027897 or MGP_CAROLIEiJ_G0028018. PMID 1449532, 9380738.
- 4-hydroxy-17beta-estradiol + SAM ⇌ 4-methoxy-17beta-estradiol + H+ + SAH in the cytosol. HMR_2048 (EC 2.1.1.6), encoded by Comt or Tomt or Lrrc51. PMID 9380738, 11559542.
- 17beta-estradiol-3,4-semiquinone + 2 H2O ⇌ 4-hydroxy-17beta-estradiol + H2O2 in the cytosol. Peroxidase (EC 1.11.1.7, 1.11.1.8, 1.11.2.2), encoded by Prdx6 or MGP_CAROLIEiJ_G0016937 or Lpo or Epx or Tpo or MGP_CAROLIEiJ_G0023704.
- 4-androstene-3,17-dione + 2 H+ + O2 → 19-hydroxyandrostenedione + H2O in the cytosol. HMR_2032 (EC 1.14.14.1), encoded by LOC110310283 or LOC110310542 or LOC110310240 or MGP_CAROLIEiJ_G0020087 or LOC110310469 or LOC110312354 or MGP_CAROLIEiJ_G0021387 or MGP_CAROLIEiJ_G0021388 or LOC110312367 or Cyp1b1 or LOC110285234 or Cyp2u1 or LOC110292766 or LOC110292662 or Cyp4x1 or MGP_CAROLIEiJ_G0026310 or Cyp4b1 or MGP_CAROLIEiJ_G0027897 or MGP_CAROLIEiJ_G0028018 or Cyp2s1 or MGP_CAROLIEiJ_G0029394 or LOC110297420 or Cyp2f1 or Cyp2e1 or MGP_CAROLIEiJ_G0032225 or Cyp1a2 or Cyp1a1.
- 19-hydroxyandrostenedione + 2 H+ + O2 → 19-oxoandrostenedione + 2 H2O in the cytosol. HMR_2033 (EC 1.14.14.1), encoded by LOC110310283 or LOC110310542 or LOC110310240 or MGP_CAROLIEiJ_G0020087 or LOC110310469 or LOC110312354 or MGP_CAROLIEiJ_G0021387 or MGP_CAROLIEiJ_G0021388 or LOC110312367 or Cyp1b1 or LOC110285234 or Cyp2u1 or LOC110292766 or LOC110292662 or Cyp4x1 or MGP_CAROLIEiJ_G0026310 or Cyp4b1 or MGP_CAROLIEiJ_G0027897 or MGP_CAROLIEiJ_G0028018 or Cyp2s1 or MGP_CAROLIEiJ_G0029394 or LOC110297420 or Cyp2f1 or Cyp2e1 or MGP_CAROLIEiJ_G0032225 or Cyp1a2 or Cyp1a1.
- 19-oxoandrostenedione + NADPH + O2 → estrone + formate + H2O + NADP+ in the cytosol. HMR_2034 (EC 1.14.14.1), encoded by LOC110310283 or LOC110310542 or LOC110310240 or MGP_CAROLIEiJ_G0020087 or LOC110310469 or LOC110312354 or MGP_CAROLIEiJ_G0021387 or MGP_CAROLIEiJ_G0021388 or LOC110312367 or Cyp1b1 or LOC110285234 or Cyp2u1 or LOC110292766 or LOC110292662 or Cyp4x1 or MGP_CAROLIEiJ_G0026310 or Cyp4b1 or MGP_CAROLIEiJ_G0027897 or MGP_CAROLIEiJ_G0028018 or Cyp2s1 or MGP_CAROLIEiJ_G0029394 or LOC110297420 or Cyp2f1 or Cyp2e1 or MGP_CAROLIEiJ_G0032225 or Cyp1a2 or Cyp1a1.
- estrone + H+ + NADPH → estradiol-17beta + NADP+ in the cytosol. HMR_2036 (EC 1.1.1.62), encoded by Hsd17b7 or MGP_CAROLIEiJ_G0015915 or Hsd17b1 or Hsd17b8 or MGP_CAROLIEiJ_G0023996 or MGP_CAROLIEiJ_G0027472 or Hsd17b2. PMID 19027824.
- estrone + PAPS → estrone 3-sulfate + H+ + PAP in the cytosol. HMR_2037 (EC 2.8.2.4), encoded by MGP_CAROLIEiJ_G0015222 or MGP_CAROLIEiJ_G0015223 or LOC110295280 or LOC110295832 or LOC110300719.
- estrone + H+ + NADPH + O2 → 4-hydroxyestrone + H2O + NADP+ in the cytosol. HMR_2049 (EC 1.14.13.67), encoded by MGP_CAROLIEiJ_G0027897 or MGP_CAROLIEiJ_G0028018. PMID 9380738, 1449532.
- 4-hydroxyestrone + SAM ⇌ 4-methoxyestrone + H+ + SAH in the cytosol. HMR_2052 (EC 2.1.1.6), encoded by Comt or Tomt or Lrrc51. PMID 9380738, 11559542.
- 4-hydroxyestrone + H+ + H2O2 ⇌ estrone-3,4-semiquinone + 2 H2O in the cytosol. HMR_2076 (EC 1.11.1.7, 1.11.1.8, 1.11.2.2), encoded by Prdx6 or MGP_CAROLIEiJ_G0016937 or Lpo or Epx or Tpo or MGP_CAROLIEiJ_G0023704.
- estrone-3,4-semiquinone + O2 → estrone-3,4-quinone + H+ + O2- in the cytosol. HMR_2079, no gene assigned. PMID 9380738.
- 4-hydroxyestrone-2-S-glutathione ⇌ estrone-3,4-quinone + GSH in the cytosol. HMR_2083 (EC 2.5.1.18), encoded by Mgst3 or Gstt2b or Gstz1 or MGP_CAROLIEiJ_G0022484 or MGP_CAROLIEiJ_G0022485 or Gsto1 or LOC110285529 or Mgst2 or Gstm3 or LOC110291410 or LOC110291412 or LOC110291415 or Gstm4 or Gstk1 or MGP_CAROLIEiJ_G0028459 or Mgst1. PMID 9380738, 12119004.
- 2-hydroxyestrone-1-S-glutathione ⇌ estrone-2,3-quinone + GSH in the cytosol. HMR_2068 (EC 2.5.1.18), encoded by Mgst3 or Gstt2b or Gstz1 or MGP_CAROLIEiJ_G0022484 or MGP_CAROLIEiJ_G0022485 or Gsto1 or LOC110285529 or Mgst2 or Gstm3 or LOC110291410 or LOC110291412 or LOC110291415 or Gstm4 or Gstk1 or MGP_CAROLIEiJ_G0028459 or Mgst1. PMID 9380738, 12119004.
- 2-hydroxyestrone-4-S-glutathione ⇌ estrone-2,3-quinone + GSH in the cytosol. HMR_2072 (EC 2.5.1.18), encoded by Mgst3 or Gstt2b or Gstz1 or MGP_CAROLIEiJ_G0022484 or MGP_CAROLIEiJ_G0022485 or Gsto1 or LOC110285529 or Mgst2 or Gstm3 or LOC110291410 or LOC110291412 or LOC110291415 or Gstm4 or Gstk1 or MGP_CAROLIEiJ_G0028459 or Mgst1. PMID 9380738.
- 17beta-estradiol-3,4-quinone + GSH ⇌ 4-hydroxy-17beta-estradiol-2-S-glutathione in the cytosol. HMR_2095 (EC 2.5.1.18), encoded by Mgst3 or Gstt2b or Gstz1 or MGP_CAROLIEiJ_G0022484 or MGP_CAROLIEiJ_G0022485 or Gsto1 or LOC110285529 or Mgst2 or Gstm3 or LOC110291410 or LOC110291412 or LOC110291415 or Gstm4 or Gstk1 or MGP_CAROLIEiJ_G0028459 or Mgst1. PMID 12119004, 9380738.
- 17beta-estradiol-2,3-quinone + GSH ⇌ 2-hydroxy-17beta-estradiol-4-S-glutathione in the cytosol. HMR_2106 (EC 2.5.1.18), encoded by Mgst3 or Gstt2b or Gstz1 or MGP_CAROLIEiJ_G0022484 or MGP_CAROLIEiJ_G0022485 or Gsto1 or LOC110285529 or Mgst2 or Gstm3 or LOC110291410 or LOC110291412 or LOC110291415 or Gstm4 or Gstk1 or MGP_CAROLIEiJ_G0028459 or Mgst1. PMID 9705753.
- 17beta-estradiol-2,3-quinone + GSH ⇌ 2-hydroxy-17beta-estradiol-1-S-glutathione in the cytosol. HMR_2110 (EC 2.5.1.18), encoded by Mgst3 or Gstt2b or Gstz1 or MGP_CAROLIEiJ_G0022484 or MGP_CAROLIEiJ_G0022485 or Gsto1 or LOC110285529 or Mgst2 or Gstm3 or LOC110291410 or LOC110291412 or LOC110291415 or Gstm4 or Gstk1 or MGP_CAROLIEiJ_G0028459 or Mgst1. PMID 9380738.
- estrone + H+ + NADPH + O2 → 16alpha-hydroxyestrone + H2O + NADP+ in the cytosol. HMR_2053 (EC 1.14.14.1), encoded by LOC110310283 or LOC110310542 or LOC110310240 or MGP_CAROLIEiJ_G0020087 or LOC110310469 or LOC110312354 or MGP_CAROLIEiJ_G0021387 or MGP_CAROLIEiJ_G0021388 or LOC110312367 or Cyp1b1 or LOC110285234 or Cyp2u1 or LOC110292766 or LOC110292662 or Cyp4x1 or MGP_CAROLIEiJ_G0026310 or Cyp4b1 or MGP_CAROLIEiJ_G0027897 or MGP_CAROLIEiJ_G0028018 or Cyp2s1 or MGP_CAROLIEiJ_G0029394 or LOC110297420 or Cyp2f1 or Cyp2e1 or MGP_CAROLIEiJ_G0032225 or Cyp1a2 or Cyp1a1. PMID 12038704, 10337002.
- estrone + H+ + NADPH + O2 → 2-hydroxyestrone + H2O + NADP+ in the cytosol. HMR_2055 (EC 1.14.13.67), encoded by MGP_CAROLIEiJ_G0027897 or MGP_CAROLIEiJ_G0028018. PMID 9380738, 1449532.
- 2-hydroxyestrone + SAM ⇌ 2-methoxyestrone + H+ + SAH in the cytosol. HMR_2058 (EC 2.1.1.6), encoded by Comt or Tomt or Lrrc51. PMID 11559542, 9380738.
- 2-hydroxy-3-methoxyestrone + H+ + SAH ⇌ 2-hydroxyestrone + SAM in the cytosol. HMR_2060 (EC 2.1.1.6), encoded by Comt or Tomt or Lrrc51. PMID 9380738, 11559542.
- 2-hydroxyestrone + H+ + H2O2 ⇌ estrone-2,3-semiquinone + 2 H2O in the cytosol. HMR_2061 (EC 1.11.1.7, 1.11.1.8, 1.11.2.2), encoded by Prdx6 or MGP_CAROLIEiJ_G0016937 or Lpo or Epx or Tpo or MGP_CAROLIEiJ_G0023704.
- estrone-2,3-semiquinone + O2 → estrone-2,3-quinone + H+ + O2- in the cytosol. HMR_2064, no gene assigned. PMID 9380738.
- estradiol-17beta + H+ + NADPH + O2 → 2-hydroxyestradiol-17beta + H2O + NADP+ in the endoplasmic reticulum. HMR_2043 (EC 1.14.14.1), encoded by LOC110310283 or LOC110310542 or LOC110310240 or MGP_CAROLIEiJ_G0020087 or LOC110310469 or LOC110312354 or MGP_CAROLIEiJ_G0021387 or MGP_CAROLIEiJ_G0021388 or LOC110312367 or Cyp1b1 or LOC110285234 or Cyp2u1 or LOC110292766 or LOC110292662 or Cyp4x1 or MGP_CAROLIEiJ_G0026310 or Cyp4b1 or MGP_CAROLIEiJ_G0027897 or MGP_CAROLIEiJ_G0028018 or Cyp2s1 or MGP_CAROLIEiJ_G0029394 or LOC110297420 or Cyp2f1 or Cyp2e1 or MGP_CAROLIEiJ_G0032225 or Cyp1a2 or Cyp1a1. PMID 9380738.
- estradiol-17beta + H+ + NADPH + O2 → 4-hydroxy-17beta-estradiol + H2O + NADP+ in the endoplasmic reticulum. HMR_2047 (EC 1.14.13.67), encoded by MGP_CAROLIEiJ_G0027897 or MGP_CAROLIEiJ_G0028018. PMID 1449532, 9380738.
- estrone + H+ + NADPH + O2 → 4-hydroxyestrone + H2O + NADP+ in the lysosome. HMR_2050 (EC 1.14.13.67), encoded by MGP_CAROLIEiJ_G0027897 or MGP_CAROLIEiJ_G0028018. PMID 9380738, 1449532.
- 4-hydroxyestrone + H+ + H2O2 ⇌ estrone-3,4-semiquinone + 2 H2O in the lysosome. HMR_2077 (EC 1.11.1.7, 1.11.1.8, 1.11.2.2), encoded by Prdx6 or MGP_CAROLIEiJ_G0016937 or Lpo or Epx or Tpo or MGP_CAROLIEiJ_G0023704.
- estrone + H+ + NADPH + O2 → 4-hydroxyestrone + H2O + NADP+ in the endoplasmic reticulum. HMR_2051 (EC 1.14.13.67), encoded by MGP_CAROLIEiJ_G0027897 or MGP_CAROLIEiJ_G0028018. PMID 9380738, 1449532.
- 4-hydroxyestrone + H+ + H2O2 ⇌ estrone-3,4-semiquinone + 2 H2O in the endoplasmic reticulum. HMR_2078 (EC 1.11.1.7, 1.11.1.8, 1.11.2.2), encoded by Prdx6 or MGP_CAROLIEiJ_G0016937 or Lpo or Epx or Tpo or MGP_CAROLIEiJ_G0023704.
- estrone + H+ + NADPH + O2 → 16alpha-hydroxyestrone + H2O + NADP+ in the endoplasmic reticulum. HMR_2054 (EC 1.14.14.1), encoded by LOC110310283 or LOC110310542 or LOC110310240 or MGP_CAROLIEiJ_G0020087 or LOC110310469 or LOC110312354 or MGP_CAROLIEiJ_G0021387 or MGP_CAROLIEiJ_G0021388 or LOC110312367 or Cyp1b1 or LOC110285234 or Cyp2u1 or LOC110292766 or LOC110292662 or Cyp4x1 or MGP_CAROLIEiJ_G0026310 or Cyp4b1 or MGP_CAROLIEiJ_G0027897 or MGP_CAROLIEiJ_G0028018 or Cyp2s1 or MGP_CAROLIEiJ_G0029394 or LOC110297420 or Cyp2f1 or Cyp2e1 or MGP_CAROLIEiJ_G0032225 or Cyp1a2 or Cyp1a1. PMID 12038704, 10337002.
- estrone + H+ + NADPH + O2 → 2-hydroxyestrone + H2O + NADP+ in the lysosome. HMR_2056 (EC 1.14.13.67), encoded by MGP_CAROLIEiJ_G0027897 or MGP_CAROLIEiJ_G0028018. PMID 9380738, 1449532.
- 2-hydroxyestrone + H+ + H2O2 ⇌ estrone-2,3-semiquinone + 2 H2O in the lysosome. HMR_2062 (EC 1.11.1.7, 1.11.1.8, 1.11.2.2), encoded by Prdx6 or MGP_CAROLIEiJ_G0016937 or Lpo or Epx or Tpo or MGP_CAROLIEiJ_G0023704.
- estrone + H+ + NADPH + O2 → 2-hydroxyestrone + H2O + NADP+ in the endoplasmic reticulum. HMR_2057 (EC 1.14.13.67), encoded by MGP_CAROLIEiJ_G0027897 or MGP_CAROLIEiJ_G0028018. PMID 9380738, 1449532.
- 2-hydroxyestrone + SAM ⇌ 2-methoxyestrone + H+ + SAH in the endoplasmic reticulum. HMR_2059 (EC 2.1.1.6), encoded by Comt or Tomt or Lrrc51. PMID 11559542, 9380738.
- 2-hydroxyestrone + H+ + H2O2 ⇌ estrone-2,3-semiquinone + 2 H2O in the endoplasmic reticulum. HMR_2063 (EC 1.11.1.7, 1.11.1.8, 1.11.2.2), encoded by Prdx6 or MGP_CAROLIEiJ_G0016937 or Lpo or Epx or Tpo or MGP_CAROLIEiJ_G0023704.
- 2-hydroxyestrone-1-S-glutathione ⇌ estrone-2,3-quinone + GSH in the mitochondria. HMR_2069 (EC 2.5.1.18), encoded by Mgst3 or Gstt2b or Gstz1 or MGP_CAROLIEiJ_G0022484 or MGP_CAROLIEiJ_G0022485 or Gsto1 or LOC110285529 or Mgst2 or Gstm3 or LOC110291410 or LOC110291412 or LOC110291415 or Gstm4 or Gstk1 or MGP_CAROLIEiJ_G0028459 or Mgst1. PMID 9380738, 12119004.
- 2-hydroxyestrone-4-S-glutathione ⇌ estrone-2,3-quinone + GSH in the mitochondria. HMR_2073 (EC 2.5.1.18), encoded by Mgst3 or Gstt2b or Gstz1 or MGP_CAROLIEiJ_G0022484 or MGP_CAROLIEiJ_G0022485 or Gsto1 or LOC110285529 or Mgst2 or Gstm3 or LOC110291410 or LOC110291412 or LOC110291415 or Gstm4 or Gstk1 or MGP_CAROLIEiJ_G0028459 or Mgst1. PMID 9380738.
- 4-hydroxyestrone-2-S-glutathione ⇌ estrone-3,4-quinone + GSH in the mitochondria. HMR_2084 (EC 2.5.1.18), encoded by Mgst3 or Gstt2b or Gstz1 or MGP_CAROLIEiJ_G0022484 or MGP_CAROLIEiJ_G0022485 or Gsto1 or LOC110285529 or Mgst2 or Gstm3 or LOC110291410 or LOC110291412 or LOC110291415 or Gstm4 or Gstk1 or MGP_CAROLIEiJ_G0028459 or Mgst1. PMID 9380738, 12119004.
- 17beta-estradiol-3,4-quinone + GSH ⇌ 4-hydroxy-17beta-estradiol-2-S-glutathione in the mitochondria. HMR_2096 (EC 2.5.1.18), encoded by Mgst3 or Gstt2b or Gstz1 or MGP_CAROLIEiJ_G0022484 or MGP_CAROLIEiJ_G0022485 or Gsto1 or LOC110285529 or Mgst2 or Gstm3 or LOC110291410 or LOC110291412 or LOC110291415 or Gstm4 or Gstk1 or MGP_CAROLIEiJ_G0028459 or Mgst1. PMID 12119004, 9380738.
- 17beta-estradiol-2,3-quinone + GSH ⇌ 2-hydroxy-17beta-estradiol-4-S-glutathione in the mitochondria. HMR_2107 (EC 2.5.1.18), encoded by Mgst3 or Gstt2b or Gstz1 or MGP_CAROLIEiJ_G0022484 or MGP_CAROLIEiJ_G0022485 or Gsto1 or LOC110285529 or Mgst2 or Gstm3 or LOC110291410 or LOC110291412 or LOC110291415 or Gstm4 or Gstk1 or MGP_CAROLIEiJ_G0028459 or Mgst1. PMID 9705753.
- 17beta-estradiol-2,3-quinone + GSH ⇌ 2-hydroxy-17beta-estradiol-1-S-glutathione in the mitochondria. HMR_2111 (EC 2.5.1.18), encoded by Mgst3 or Gstt2b or Gstz1 or MGP_CAROLIEiJ_G0022484 or MGP_CAROLIEiJ_G0022485 or Gsto1 or LOC110285529 or Mgst2 or Gstm3 or LOC110291410 or LOC110291412 or LOC110291415 or Gstm4 or Gstk1 or MGP_CAROLIEiJ_G0028459 or Mgst1. PMID 9380738.
- 2-hydroxyestrone-1-S-glutathione ⇌ estrone-2,3-quinone + GSH in the endoplasmic reticulum. HMR_2070 (EC 2.5.1.18), encoded by Mgst3 or Gstt2b or Gstz1 or MGP_CAROLIEiJ_G0022484 or MGP_CAROLIEiJ_G0022485 or Gsto1 or LOC110285529 or Mgst2 or Gstm3 or LOC110291410 or LOC110291412 or LOC110291415 or Gstm4 or Gstk1 or MGP_CAROLIEiJ_G0028459 or Mgst1. PMID 9380738, 12119004.
- 2-hydroxyestrone-4-S-glutathione ⇌ estrone-2,3-quinone + GSH in the endoplasmic reticulum. HMR_2074 (EC 2.5.1.18), encoded by Mgst3 or Gstt2b or Gstz1 or MGP_CAROLIEiJ_G0022484 or MGP_CAROLIEiJ_G0022485 or Gsto1 or LOC110285529 or Mgst2 or Gstm3 or LOC110291410 or LOC110291412 or LOC110291415 or Gstm4 or Gstk1 or MGP_CAROLIEiJ_G0028459 or Mgst1. PMID 9380738.
- 4-hydroxyestrone-2-S-glutathione ⇌ estrone-3,4-quinone + GSH in the endoplasmic reticulum. HMR_2085 (EC 2.5.1.18), encoded by Mgst3 or Gstt2b or Gstz1 or MGP_CAROLIEiJ_G0022484 or MGP_CAROLIEiJ_G0022485 or Gsto1 or LOC110285529 or Mgst2 or Gstm3 or LOC110291410 or LOC110291412 or LOC110291415 or Gstm4 or Gstk1 or MGP_CAROLIEiJ_G0028459 or Mgst1. PMID 9380738, 12119004.
- 17beta-estradiol-3,4-quinone + GSH ⇌ 4-hydroxy-17beta-estradiol-2-S-glutathione in the endoplasmic reticulum. HMR_2097 (EC 2.5.1.18), encoded by Mgst3 or Gstt2b or Gstz1 or MGP_CAROLIEiJ_G0022484 or MGP_CAROLIEiJ_G0022485 or Gsto1 or LOC110285529 or Mgst2 or Gstm3 or LOC110291410 or LOC110291412 or LOC110291415 or Gstm4 or Gstk1 or MGP_CAROLIEiJ_G0028459 or Mgst1. PMID 12119004, 9380738.
- 17beta-estradiol-2,3-quinone + GSH ⇌ 2-hydroxy-17beta-estradiol-4-S-glutathione in the endoplasmic reticulum. HMR_2108 (EC 2.5.1.18), encoded by Mgst3 or Gstt2b or Gstz1 or MGP_CAROLIEiJ_G0022484 or MGP_CAROLIEiJ_G0022485 or Gsto1 or LOC110285529 or Mgst2 or Gstm3 or LOC110291410 or LOC110291412 or LOC110291415 or Gstm4 or Gstk1 or MGP_CAROLIEiJ_G0028459 or Mgst1. PMID 9705753.
- 17beta-estradiol-2,3-quinone + GSH ⇌ 2-hydroxy-17beta-estradiol-1-S-glutathione in the endoplasmic reticulum. HMR_2112 (EC 2.5.1.18), encoded by Mgst3 or Gstt2b or Gstz1 or MGP_CAROLIEiJ_G0022484 or MGP_CAROLIEiJ_G0022485 or Gsto1 or LOC110285529 or Mgst2 or Gstm3 or LOC110291410 or LOC110291412 or LOC110291415 or Gstm4 or Gstk1 or MGP_CAROLIEiJ_G0028459 or Mgst1. PMID 9380738.
- 2-hydroxyestrone-1-S-glutathione ⇌ estrone-2,3-quinone + GSH in the peroxisome. HMR_2071 (EC 2.5.1.18), encoded by Mgst3 or Gstt2b or Gstz1 or MGP_CAROLIEiJ_G0022484 or MGP_CAROLIEiJ_G0022485 or Gsto1 or LOC110285529 or Mgst2 or Gstm3 or LOC110291410 or LOC110291412 or LOC110291415 or Gstm4 or Gstk1 or MGP_CAROLIEiJ_G0028459 or Mgst1. PMID 9380738, 12119004.
- 2-hydroxyestrone-4-S-glutathione ⇌ estrone-2,3-quinone + GSH in the peroxisome. HMR_2075 (EC 2.5.1.18), encoded by Mgst3 or Gstt2b or Gstz1 or MGP_CAROLIEiJ_G0022484 or MGP_CAROLIEiJ_G0022485 or Gsto1 or LOC110285529 or Mgst2 or Gstm3 or LOC110291410 or LOC110291412 or LOC110291415 or Gstm4 or Gstk1 or MGP_CAROLIEiJ_G0028459 or Mgst1. PMID 9380738.
- 4-hydroxyestrone-2-S-glutathione ⇌ estrone-3,4-quinone + GSH in the peroxisome. HMR_2086 (EC 2.5.1.18), encoded by Mgst3 or Gstt2b or Gstz1 or MGP_CAROLIEiJ_G0022484 or MGP_CAROLIEiJ_G0022485 or Gsto1 or LOC110285529 or Mgst2 or Gstm3 or LOC110291410 or LOC110291412 or LOC110291415 or Gstm4 or Gstk1 or MGP_CAROLIEiJ_G0028459 or Mgst1. PMID 9380738, 12119004.
- 17beta-estradiol-3,4-quinone + GSH ⇌ 4-hydroxy-17beta-estradiol-2-S-glutathione in the peroxisome. HMR_2098 (EC 2.5.1.18), encoded by Mgst3 or Gstt2b or Gstz1 or MGP_CAROLIEiJ_G0022484 or MGP_CAROLIEiJ_G0022485 or Gsto1 or LOC110285529 or Mgst2 or Gstm3 or LOC110291410 or LOC110291412 or LOC110291415 or Gstm4 or Gstk1 or MGP_CAROLIEiJ_G0028459 or Mgst1. PMID 12119004, 9380738.
- 17beta-estradiol-2,3-quinone + GSH ⇌ 2-hydroxy-17beta-estradiol-4-S-glutathione in the peroxisome. HMR_2109 (EC 2.5.1.18), encoded by Mgst3 or Gstt2b or Gstz1 or MGP_CAROLIEiJ_G0022484 or MGP_CAROLIEiJ_G0022485 or Gsto1 or LOC110285529 or Mgst2 or Gstm3 or LOC110291410 or LOC110291412 or LOC110291415 or Gstm4 or Gstk1 or MGP_CAROLIEiJ_G0028459 or Mgst1. PMID 9705753.
- 17beta-estradiol-2,3-quinone + GSH ⇌ 2-hydroxy-17beta-estradiol-1-S-glutathione in the peroxisome. HMR_2113 (EC 2.5.1.18), encoded by Mgst3 or Gstt2b or Gstz1 or MGP_CAROLIEiJ_G0022484 or MGP_CAROLIEiJ_G0022485 or Gsto1 or LOC110285529 or Mgst2 or Gstm3 or LOC110291410 or LOC110291412 or LOC110291415 or Gstm4 or Gstk1 or MGP_CAROLIEiJ_G0028459 or Mgst1. PMID 9380738.
- 17beta-estradiol-3,4-semiquinone + 2 H2O ⇌ 4-hydroxy-17beta-estradiol + H2O2 in the lysosome. Peroxidase (EC 1.11.1.7, 1.11.1.8, 1.11.2.2), encoded by Prdx6 or MGP_CAROLIEiJ_G0016937 or Lpo or Epx or Tpo or MGP_CAROLIEiJ_G0023704.
- 17beta-estradiol-3,4-semiquinone + O2 → 17beta-estradiol-3,4-quinone + O2- in the cytosol. HMR_2091, no gene assigned. PMID 9380738.
- 17beta-estradiol-2,3-semiquinone + 2 H2O ⇌ 2-hydroxyestradiol-17beta + H+ + H2O2 in the lysosome. HMR_2100 (EC 1.11.1.7, 1.11.1.8, 1.11.2.2), encoded by Prdx6 or MGP_CAROLIEiJ_G0016937 or Lpo or Epx or Tpo or MGP_CAROLIEiJ_G0023704.
- 17beta-estradiol-2,3-semiquinone + O2 → 17beta-estradiol-2,3-quinone + H+ + O2- in the cytosol. HMR_2102, no gene assigned. PMID 9380738.

Genes: LOC110310283, LOC110310542, LOC110310240, MGP_CAROLIEiJ_G0020087, LOC110310469, LOC110312354, MGP_CAROLIEiJ_G0021387, MGP_CAROLIEiJ_G0021388, LOC110312367, Cyp1b1, LOC110285234, Cyp2u1, LOC110292766, LOC110292662, Cyp4x1, MGP_CAROLIEiJ_G0026310, Cyp4b1, MGP_CAROLIEiJ_G0027897, MGP_CAROLIEiJ_G0028018, Cyp2s1, MGP_CAROLIEiJ_G0029394, LOC110297420, Cyp2f1, Cyp2e1, MGP_CAROLIEiJ_G0032225, Cyp1a2, Cyp1a1, Hsd17b7, MGP_CAROLIEiJ_G0015915, Hsd17b1, Hsd17b8, MGP_CAROLIEiJ_G0023996, MGP_CAROLIEiJ_G0027472, Hsd17b2, MGP_CAROLIEiJ_G0015222, MGP_CAROLIEiJ_G0015223, LOC110295280, LOC110295832, LOC110300719, Comt, Tomt, Lrrc51, Prdx6, MGP_CAROLIEiJ_G0016937, Lpo, Epx, Tpo, MGP_CAROLIEiJ_G0023704, Mgst3, Gstt2b, Gstz1, MGP_CAROLIEiJ_G0022484, MGP_CAROLIEiJ_G0022485, Gsto1, LOC110285529, Mgst2, Gstm3, LOC110291410, LOC110291412, LOC110291415, Gstm4, Gstk1, MGP_CAROLIEiJ_G0028459, Mgst1